EMBL GEMs Williamsia sterculiae CPCC 203464: Nucleotide Salvage Pathway
Organism: Williamsia sterculiae CPCC 203464
84 reactions and 60 genes.
The model file names no subsystems; reactions are grouped by the subsystem or pathway that their identifiers have in BiGG, VMH, KEGG or MetaCyc, so a group may be only a fragment of its pathway.

1. Adenosine deaminase (ADA), EC 3.5.4.4
   Adenosine + H+ + H2O => Inosine + Ammonium  (cytosol)
   Genes: WP_076477046.1 or WP_076477103.1

2. Inosine hydrolase (INSH), EC 3.2.2.8
   H2O + Inosine => Hypoxanthine + D-Ribose  (cytosol)
   Genes: WP_076478287.1 or WP_076482883.1

3. Hypoxanthine dehydrogenase (HXAND), EC 1.17.1.4
   H2O + Hypoxanthine + NAD+ => H+ + NADH + Xanthine  (cytosol)
   Genes: WP_076476507.1 or WP_076477099.1

4. Purine-nucleoside phosphorylase (Xanthosine) (PUNP7), EC 2.4.2.1
   Phosphate + Xanthosine <=> Alpha-D-Ribose 1-phosphate + Xanthine  (cytosol)
   Genes: WP_076477061.1

5. Purine-nucleoside phosphorylase (Adenosine) (PUNP1), EC 2.4.2.1
   Adenosine + Phosphate <=> Adenine + Alpha-D-Ribose 1-phosphate  (cytosol)
   Genes: WP_076477061.1

6. Adenine phosphoribosyltransferase (ADPT), EC 2.4.2.8
   Adenine + 5-Phospho-alpha-D-ribose 1-diphosphate => AMP + Diphosphate  (cytosol)
   Genes: WP_083709378.1

7. Purine-nucleoside phosphorylase (Deoxyadenosine) (PUNP2), EC 2.4.2.1
   Deoxyadenosine + Phosphate <=> 2-Deoxy-D-ribose 1-phosphate + Adenine  (cytosol)
   Genes: WP_076477061.1

8. Purine-nucleoside phosphorylase (Deoxyguanosine) (PUNP4), EC 2.4.2.4
   Deoxyguanosine + Phosphate <=> 2-Deoxy-D-ribose 1-phosphate + Guanine  (cytosol)
   Genes: WP_076477061.1

9. Purine-nucleoside phosphorylase (Deoxyinosine) (PUNP6), EC 2.4.2.4
   Deoxyinosine + Phosphate <=> 2-Deoxy-D-ribose 1-phosphate + Hypoxanthine  (cytosol)
   Genes: WP_076477061.1

10. Thymidine phosphorylase (TMDPP), EC 2.4.2.4
   Phosphate + Thymidine <=> 2-Deoxy-D-ribose 1-phosphate + Thymine  (cytosol)
   Genes: WP_076477440.1

11. Hypoxanthine phosphoribosyltransferase (Hypoxanthine) (HXPRT), EC 2.4.2.8
   Hypoxanthine + 5-Phospho-alpha-D-ribose 1-diphosphate => IMP + Diphosphate  (cytosol)
   Genes: WP_076476329.1 or WP_076481161.1

12. Purine-nucleoside phosphorylase (Inosine) (PUNP5), EC 2.4.2.15
   Inosine + Phosphate <=> Hypoxanthine + Alpha-D-Ribose 1-phosphate  (cytosol)
   Genes: WP_076477061.1

13. Purine-nucleoside phosphorylase (Guanosine) (PUNP3), EC 2.4.2.15
   Guanosine + Phosphate <=> Guanine + Alpha-D-Ribose 1-phosphate  (cytosol)
   Genes: WP_076477061.1

14. Guanine deaminase (GUAD), EC 3.5.4.3
   Guanine + H+ + H2O => Ammonium + Xanthine  (cytosol)
   Genes: WP_076477103.1 or WP_076478026.1

15. Xanthine dehydrogenase (XAND), EC 1.17.1.4
   H2O + NAD+ + Xanthine => H+ + NADH + Urate  (cytosol)
   Genes: WP_076476507.1 or WP_076477099.1 or WP_076478129.1

16. Xanthine phosphoribosyltransferase (XPPT), EC 2.4.2.8
   5-Phospho-alpha-D-ribose 1-diphosphate + Xanthine => Diphosphate + Xanthosine 5'-phosphate  (cytosol)
   Genes: WP_076481161.1

17. Guanine phosphoribosyltransferase (GUAPRT), EC 2.4.2.8
   Guanine + 5-Phospho-alpha-D-ribose 1-diphosphate => GMP + Diphosphate  (cytosol)
   Genes: WP_076481161.1

18. Guanylate kinase (GMP:ATP) (GK1), EC 2.7.4.8
   ATP + GMP <=> ADP + GDP  (cytosol)
   Genes: WP_076478253.1

19. Adenylate kinase (ADK1), EC 2.7.4.3
   AMP + ATP <=> 2 ADP  (cytosol)
   Genes: WP_076481018.1

20. Adentylate kinase (GTP) (ADK3), EC 2.7.4.4
   AMP + GTP <=> ADP + GDP  (cytosol)
   Genes: WP_076481018.1

21. Adenylate cyclase (ADNCYC), EC 4.6.1.1
   ATP => CAMP + Diphosphate  (cytosol)
   Genes: WP_076475469.1 or WP_076475832.1 or WP_076482007.1 or WP_083709481.1

22. 3',5'-cyclic-nucleotide phosphodiesterase (PDE1), EC 3.1.4.53
   CAMP + H2O => AMP + H+  (cytosol)
   Genes: WP_076482691.1 or WP_076482766.1 or WP_083709554.1

23. Adenosine kinase (ADNK1), EC 2.7.1.74
   Adenosine + ATP => ADP + AMP + H+  (cytosol)
   Genes: WP_076480333.1

24. Ap4A synthetase (AP4AS), EC 2.7.7
   2 ATP + H+ => P1,P4-Bis(5'-adenosyl) tetraphosphate + Diphosphate  (cytosol)
   Genes: WP_076475879.1 or WP_083709561.1

25. Ap4A hydrolase (AP4AH), EC 3.6.1.41
   P1,P4-Bis(5'-adenosyl) tetraphosphate + H2O => 2 ADP + 2 H+  (cytosol)
   Genes: WP_083709459.1

26. ATP amine hydrolysis (spontaneous) (ATPHs), EC 3.5.4.18
   ATP + H+ + H2O => ITP + Ammonium  (cytosol)
   Genes: none (spontaneous)

27. Adentylate kinase (ITP) (ADK4)
   AMP + ITP <=> ADP + IDP  (cytosol)
   Genes: WP_076481018.1

28. Nucleoside-triphosphatase (ITP) (NTP10), EC 3.6.1.5
   H2O + ITP => H+ + IDP + Phosphate  (cytosol)
   Genes: WP_083710106.1

29. Nucleoside triphosphate pyrophosphorylase (itp) (NTPP9), EC 3.6.1.8
   H2O + ITP => H+ + IMP + Diphosphate  (cytosol)
   Genes: WP_076482936.1

30. Cytosine deaminase (CSND), EC 3.5.4.1
   Cytosine + H+ + H2O => Ammonium + Uracil  (cytosol)
   Genes: WP_076479019.1

31. Uracil phosphoribosyltransferase (UPPRT), EC 2.4.2.9
   5-Phospho-alpha-D-ribose 1-diphosphate + Uracil => Diphosphate + UMP  (cytosol)
   Genes: WP_076477055.1 or WP_076477744.1 or WP_083709397.1

32. 5'-nucleotidase (UMP) (NTD2), EC 3.1.3.5
   H2O + UMP => Phosphate + Uridine  (cytosol)
   Genes: WP_076476929.1 or WP_076481370.1

33. Uridine kinase  ATPUridine (URIK1), EC 2.7.1.48
   ATP + Uridine => ADP + H+ + UMP  (cytosol)
   Genes: WP_076476232.1

34. UMP kinase (UMPK), EC 2.7.4.4
   ATP + UMP <=> ADP + UDP  (cytosol)
   Genes: WP_076480373.1 or WP_076482089.1

35. Uridine kinase (GTP:Uridine) (URIK2), EC 2.7.1.48
   GTP + Uridine => GDP + H+ + UMP  (cytosol)
   Genes: WP_076476232.1

36. Cytidine deaminase (CYTD), EC 3.5.4.5
   Cytidine + H+ + H2O => Ammonium + Uridine  (cytosol)
   Genes: WP_076477044.1

37. ATP:cytidine 5'-phosphotransferase (CYTDK1), EC 2.7.1.48
   ATP + Cytidine => ADP + CMP + H+  (cytosol)
   Genes: WP_076476232.1

38. Cytidine kinase (GTP) (CYTDK2), EC 2.7.1.48
   Cytidine + GTP => CMP + GDP + H+  (cytosol)
   Genes: WP_076476232.1

39. Cytidylate kinase (CMP) (CYTK1), EC 2.7.4.25
   ATP + CMP <=> ADP + CDP  (cytosol)
   Genes: WP_076482089.1

40. Nucleoside-diphosphate kinase (ATP:CDP) (NDPK3), EC 2.7.4.6
   ATP + CDP <=> ADP + CTP  (cytosol)
   Genes: WP_076480639.1

41. Nucleoside-triphosphatase (CTP) (NTP5), EC 3.6.1.5
   CTP + H2O => CDP + H+ + Phosphate  (cytosol)
   Genes: WP_083710106.1

42. Ribonucleoside-diphosphate reductase (CDP) (RNDR3), EC 1.17.4.1
   CDP + Reduced thioredoxin => DCDP + H2O + Oxidized thioredoxin  (cytosol)
   Genes: WP_076482924.1 or (WP_076479447.1 and WP_076479449.1)

43. Cytidylate kinase (dCMP) (CYTK2), EC 2.7.4.25
   ATP + DCMP <=> ADP + DCDP  (cytosol)
   Genes: WP_076482089.1

44. Nucleoside-diphosphate kinase (ATP:dCDP) (NDPK7), EC 2.7.4.6
   ATP + DCDP <=> ADP + DCTP  (cytosol)
   Genes: WP_076480639.1

45. DCTP deaminase (DCTPD), EC 3.5.4.13
   DCTP + H+ + H2O => DUTP + Ammonium  (cytosol)
   Genes: WP_076475638.1

46. DUTP diphosphatase (DUTPDP), EC 3.6.1.23
   DUTP + H2O => DUMP + H+ + Diphosphate  (cytosol)
   Genes: WP_076477370.1 or WP_083709369.1

47. 5'-nucleotidase (dUMP) (NTD1), EC 3.1.3.89
   DUMP + H2O => Deoxyuridine + Phosphate  (cytosol)
   Genes: WP_076476929.1 or WP_076481370.1

48. Deoxyuridine kinase (ATP:Deoxyuridine) (DURIK1), EC 2.7.1.21
   ATP + Deoxyuridine => ADP + DUMP + H+  (cytosol)

49. Thymidylate synthase (TMDS), EC 2.1.1.45
   DUMP + 5,10-Methylenetetrahydrofolate => 7,8-Dihydrofolate + DTMP  (cytosol)
   Genes: WP_076477569.1 or WP_076477573.1

50. DTMP kinase (DTMPK), EC 2.7.4.9
   ATP + DTMP <=> ADP + DTDP  (cytosol)
   Genes: WP_076481235.1

51. Nucleoside-diphosphate kinase (ATP:dTDP) (NDPK4), EC 2.7.4.6
   ATP + DTDP <=> ADP + DTTP  (cytosol)
   Genes: WP_076480639.1

52. Nucleoside triphosphate pyrophosphorylase (dttp) (NTPP7), EC 3.6.1.19
   DTTP + H2O => DTMP + H+ + Diphosphate  (cytosol)
   Genes: WP_076477370.1

53. 5'-nucleotidase (dTMP) (NTD5), EC 3.1.3.89
   DTMP + H2O => Phosphate + Thymidine  (cytosol)
   Genes: WP_076476929.1 or WP_076481370.1

54. Thymidine kinase (ATP:thymidine) (TMDK1), EC 2.7.1.21
   ATP + Thymidine => ADP + DTMP + H+  (cytosol)

55. Nucleoside-diphosphate kinase (ATP:dUDP) (NDPK6), EC 2.7.4.6
   ATP + DUDP <=> ADP + DUTP  (cytosol)
   Genes: WP_076480639.1

56. Nucleoside triphosphate pyrophosphorylase (dctp) (NTPP3), EC 3.6.1.65
   DCTP + H2O => DCMP + H+ + Diphosphate  (cytosol)
   Genes: WP_076477370.1 or WP_076479502.1

57. Nucleoside triphosphate pyrophosphorylase (ctp) (NTPP4), EC 3.6.1.8
   CTP + H2O => CMP + H+ + Diphosphate  (cytosol)
   Genes: WP_076477370.1 or WP_076479502.1

58. Deoxyadenosine deaminase (DADA), EC 3.5.4.4
   Deoxyadenosine + H+ + H2O => Deoxyinosine + Ammonium  (cytosol)

59. Diguanylate cyclase (DGUNC)
   2 GTP => 2 Diphosphate + Cyclic diguanosine monophosphate  (cytosol)
   Genes: WP_076475613.1 or WP_076476754.1 or WP_076476824.1 or WP_076477458.1 or WP_076482690.1 or WP_076482691.1 or WP_083709141.1 or WP_083709434.1

60. GTP diphosphohydrolase (GTPH1), EC 3.6.1.5
   GTP + 2 H2O => GMP + 2 H+ + 2 Phosphate  (cytosol)
   Genes: WP_076478236.1

61. GTP amine hydrolysis (spontaneous) (GTPHs)
   GTP + H+ + H2O => Ammonium + XTP  (cytosol)
   Genes: none (spontaneous)

62. Nucleoside triphosphate pyrophosphorylase (xtp) (NTPP11), EC 3.6.1.66
   H2O + XTP => H+ + Diphosphate + Xanthosine 5'-phosphate  (cytosol)
   Genes: WP_076482936.1

63. Guanylate cyclase (GUACYC), EC 4.6.1.2
   GTP => 3',5'-Cyclic GMP + Diphosphate  (cytosol)
   Genes: WP_076482007.1

64. 3',5'-cyclic-nucleotide phosphodiesterase (PDE4), EC 3.1.4.35
   3',5'-Cyclic GMP + H2O => GMP + H+  (cytosol)
   Genes: WP_076482766.1 or WP_083709554.1

65. Linear diguanylate phosphodiesterase (LDGUNPD)
   H2O + 5-Phosphoguanylyl(3->5)guanosine => 2 GMP + H+  (cytosol)

66. Nucleoside-diphosphate kinase (ATP:GDP) (NDPK1), EC 2.7.4.6
   ATP + GDP <=> ADP + GTP  (cytosol)
   Genes: WP_076480639.1

67. Nucleoside-diphosphate kinase (ATP:UDP) (NDPK2), EC 2.7.4.6
   ATP + UDP <=> ADP + UTP  (cytosol)
   Genes: WP_076480639.1

68. Nucleoside triphosphate pyrophosphorylase (utp) (NTPP8), EC 3.6.1.8
   H2O + UTP => H+ + Diphosphate + UMP  (cytosol)
   Genes: WP_076477370.1

69. Nicotinate-nucleotide adenylyltransferase (NNATr), EC 2.7.7.18
   ATP + H+ + Nicotinate D-ribonucleotide <=> Deamino-NAD+ + Diphosphate  (cytosol)
   Genes: WP_083709877.1

70. Nucleoside-triphosphatase (GTP) (NTP3), EC 3.6.5.6
   GTP + H2O => GDP + H+ + Phosphate  (cytosol)
   Genes: WP_083710106.1

71. Nucleoside triphosphate pyrophosphorylase (gtp) (NTPP2), EC 3.6.1.8
   GTP + H2O => GMP + H+ + Diphosphate  (cytosol)
   Genes: WP_076477370.1

72. Nucleoside triphosphate pyrophosphorylase (atp) (NTPP6), EC 3.6.1.8
   ATP + H2O => AMP + H+ + Diphosphate  (cytosol)
   Genes: WP_076477370.1

73. Nucleoside triphosphate tripolyhydrolase (NTPTP2)
   GTP + H2O => Guanosine + Inorganic triphosphate  (cytosol)
   Genes: WP_076480274.1

74. Ribonucleoside-diphosphate reductase (ADP) (RNDR1), EC 1.17.4.1
   ADP + Reduced thioredoxin => DADP + H2O + Oxidized thioredoxin  (cytosol)
   Genes: WP_076482924.1

75. Deoxyadenylate kinase (DADK), EC 2.7.4.3
   ATP + DAMP <=> ADP + DADP  (cytosol)
   Genes: WP_076479395.1

76. Nucleoside-diphosphate kinase (ATP:dADP) (NDPK8), EC 2.7.4.6
   ATP + DADP <=> ADP + DATP  (cytosol)
   Genes: WP_076480639.1

77. Nucleoside triphosphate pyrophosphorylase (datp) (NTPP5), EC 3.6.1.19
   DATP + H2O => DAMP + H+ + Diphosphate  (cytosol)
   Genes: WP_076477370.1

78. Ribonucleoside-diphosphate reductase (GDP) (RNDR2), EC 1.17.4.1
   GDP + Reduced thioredoxin => DGDP + H2O + Oxidized thioredoxin  (cytosol)
   Genes: WP_076482924.1 or (WP_076479447.1 and WP_076479449.1)

79. Deoxyguanylate kinase (dGMP:ATP) (DGK1), EC 2.7.4.8
   ATP + DGMP <=> ADP + DGDP  (cytosol)
   Genes: WP_076478253.1

80. Nucleoside-diphosphate kinase (ATP:dGDP) (NDPK5), EC 2.7.4.6
   ATP + DGDP <=> ADP + DGTP  (cytosol)
   Genes: WP_076480639.1

81. Nucleoside triphosphate pyrophosphorylase (dgtp) (NTPP1), EC 3.6.1.19
   DGTP + H2O => DGMP + H+ + Diphosphate  (cytosol)
   Genes: WP_076477370.1

82. Nucleoside triphosphate tripolyhydrolase (NTPTP1), EC 3.1.5.1
   DGTP + H2O => Deoxyguanosine + Inorganic triphosphate  (cytosol)
   Genes: WP_076480274.1

83. Ribonucleoside-diphosphate reductase (UDP) (RNDR4), EC 1.17.4.1
   Reduced thioredoxin + UDP => DUDP + H2O + Oxidized thioredoxin  (cytosol)
   Genes: WP_076482924.1

84. Xanthosine hydrolase (XTSNH), EC 3.2.2.1
   H2O + Xanthosine => D-Ribose + Xanthine  (cytosol)
   Genes: WP_076482883.1